# A6KNF0
Organism: Rattus norvegicus (translated from human by orthology)
Evidence: text mining, prediction, high-throughput screens or automatic expansion of pathway diagrams; not curated as such by hand
Identifier: A6KNF0

Text-mined or predicted regulation:
1. Bhlha15 (Class A basic helix-loop-helix protein 15) induces transcription of A6KNF0 [ExTRI; PMID 23478405]
2. Hnf1b (Hepatocyte nuclear factor 1-beta) induces transcription of A6KNF0 [ExTRI; PMID 22529374]
3. Neurog3 induces transcription of A6KNF0 [ExTRI; PMID 22529374]
4. Ptf1a (Pancreas transcription factor 1 subunit alpha) induces transcription of A6KNF0 [ExTRI; PMID 22529374]
5. Transcription factors without a cited paper, each regulates transcription of A6KNF0: A0A8I5ZMQ8, E2f4, Egr1, Fos, Foxa1, Gata2, Gata3, Tfap2c [PAZAR, DoRothEA confidence D]; Nrf1 [HOCOMOCO, ReMap, DoRothEA confidence C]